Organism: Candidatus Enterococcus wittei. Proteins placed by automatic annotation (unreviewed entries).

Sub-pathway: (S)-tetrahydrodipicolinate from L-aspartate
Step 1 of 4: aspartate kinase (EC 2.7.2.4). Genes: A5844_001432 (A0A242K0V9)
  L-aspartate + ATP = 4-phospho-L-aspartate + ADP [RHEA:23776]
Step 2 of 4: aspartate-semialdehyde dehydrogenase (EC 1.2.1.11). Genes: asd (A5844_001431, A0A242K2M7)
  L-aspartate 4-semialdehyde + phosphate + NADP(+) = 4-phospho-L-aspartate + NADPH + H(+) [RHEA:24284]
Step 3 of 4: 4-hydroxy-tetrahydrodipicolinate synthase (EC 4.3.3.7). Genes: dapA (A5844_001428, A0A242K153)
  L-aspartate 4-semialdehyde + pyruvate = (2S,4S)-4-hydroxy-2,3,4,5-tetrahydrodipicolinate + H2O + H(+) [RHEA:34171]
Step 4 of 4: 4-hydroxy-tetrahydrodipicolinate reductase (EC 1.17.1.8). Genes: dapB (A5844_001429, A0A242K1Z4)
  (S)-2,3,4,5-tetrahydrodipicolinate + NADP(+) + H2O = (2S,4S)-4-hydroxy-2,3,4,5-tetrahydrodipicolinate + NADPH + H(+) [RHEA:35331]
  (S)-2,3,4,5-tetrahydrodipicolinate + NAD(+) + H2O = (2S,4S)-4-hydroxy-2,3,4,5-tetrahydrodipicolinate + NADH + H(+) [RHEA:35323]

Sub-pathway: DL-2,6-diaminopimelate from LL-2,6-diaminopimelate
Step 1 of 1: diaminopimelate epimerase (EC 5.1.1.7). Genes: dapF (A5844_001427, A0A242K1F2)
  (2S,6S)-2,6-diaminopimelate = meso-2,6-diaminopimelate [RHEA:15393]

Sub-pathway: L-lysine from DL-2,6-diaminopimelate
Step 1 of 1: diaminopimelate decarboxylase (EC 4.1.1.20). Genes: lysA (A5844_001426, A0A242K0V6)
  meso-2,6-diaminopimelate + H(+) = L-lysine + CO2 [RHEA:15101]

Pathway: L-lysine biosynthesis via DAP pathway (amino-acid biosynthesis) in Candidatus Enterococcus wittei.
